Polypeptide chain elongation in Pontivivens insulae

Class: Protein biosynthesis. Proteins placed by automatic annotation (unreviewed entries).

Other members. Genes: efp (POI8812_02072, A0A2R8ACD5)
